# Protein modification > acetylation > N-terminal acetylase (NAA70)

Organism: Amborella trichopoda
Source: MapMan bin assignment (PLAZA 5.0)

Genes assigned to this bin (1):
- ATR0048G011

Identifier: 18.2.6
Parent bin: Protein modification > acetylation
